Myo-inositol biosynthesis in Lutzomyia longipalpis

Class: Polyol metabolism. Proteins placed by automatic annotation (unreviewed entries).

Sub-pathway: myo-inositol from D-glucose 6-phosphate
Step 1 of 2: inositol-3-phosphate synthase (EC 5.5.1.4). Genes: LLOJ005170 (A0A1B0CKN3)
  D-glucose 6-phosphate = 1D-myo-inositol 3-phosphate [RHEA:10716]
Step 2 of 2: inositol-phosphate phosphatase (EC 3.1.3.25). Genes: LLOJ006466 (A0A1B0CNZ4), LLOJ006467 (A0A1B0CNZ5), LLOJ007717 (A0A1B0CS68)
  a myo-inositol phosphate + H2O = myo-inositol + phosphate [RHEA:24056]
